GMP biosynthesis via salvage pathway in Pseudidiomarina atlantica

Class: Purine metabolism. Proteins placed by automatic annotation (unreviewed entries).

Sub-pathway: GMP from guanine
Step 1 of 1: hypoxanthine phosphoribosyltransferase (EC 2.4.2.8); xanthine phosphoribosyltransferase (EC 2.4.2.22). Genes: gpt (IDAT_00130, A0A094L4D9)
  GMP + diphosphate = guanine + 5-phospho-alpha-D-ribose 1-diphosphate [RHEA:25424]
  IMP + diphosphate = hypoxanthine + 5-phospho-alpha-D-ribose 1-diphosphate [RHEA:17973]
  XMP + diphosphate = xanthine + 5-phospho-alpha-D-ribose 1-diphosphate [RHEA:10800]
